hydroxylated mugineic acid phytosiderophore biosynthesis

Organism: Citrullus lanatus subsp. vulgaris cv. Charleston Gray
Source: WatermelonCyc enzyme list, placed on PMN pathways by enzyme name (computationally predicted pathway/genome database)

Identifier: PWY-5925
Synonyms: MA biosynthesis
Pathway class: Siderophore and Metallophore Biosynthesis
Linked pathways: 2'-deoxymugineate -> 2'-deoxymugineic acid phytosiderophore biosynthesis
Expected taxonomic range: Poales
Expected taxonomic range: Poales
References: PMID 11117263, 8061321, 11346963, 9952442

Summary (from the reference record of this pathway):
Graminaceous plants use the chelating method for iron absorption also referred to as Fe(III)-phytosiderophore transport or strategy II Fe-uptake. Fe-chelating compounds are secreted into the rhizopshere, these compounds have six coordination sites (3 -COOH, 2 -NH and 1 -OH) that bind to Fe. These compounds are called mugineate family siderophores and seven compounds have been identified. Extensive biochemical and physiological studies have resulted in the entire pathway being worked out along with the corresponding genes being cloned [PMID 8061321]. Variations in the amounts of phytosiderophore secreted leading to increased tolerance in some species allows the possibility of engineering the critical enzymes into non-resistant species[PMID 11346963]. Hordeum vulgare secretes very high amounts of mugineate's including the hydroxylated ones 3-epihydroxy-2'-deoxymugineate and 3-epihydroxymugineate and is also the most resistant to Fe-deficieny [PMID 9952442].

Steps:
1. 2'-deoxymugineate + 2-oxoglutarate + dioxygen => H+ + mugineate + succinate + CO2 (EC 1.14.11.24; 1.14.11.24-RXN)
   enzyme: mugineic acid synthase, encoded by CLCG09G007720, CLCG09G007730
2. mugineate + 2-oxoglutarate + dioxygen => 3-epihydroxymugineate + succinate + CO2 (EC 1.14.11.25; RXN-7982)
   no enzyme is linked to this step in the database
3. 2'-deoxymugineate + 2-oxoglutarate + dioxygen => 3-epihydroxy-2'-deoxymugineate + succinate + CO2 + H+ (EC 1.14.11.25; RXN-7983)
   no enzyme is linked to this step in the database

Genes (2): CLCG09G007720, CLCG09G007730
